Sphingolipid metabolism in Agreia sp. Leaf335
Subsystem of Agreia_sp__Leaf335_SEED_model (roschlec/phdproject), a genome-scale metabolic model of Agreia sp. Leaf335. It holds 3 reactions and 13 genes.
The model file names no subsystems; reactions are grouped by the subsystem or pathway that their identifiers have in BiGG, VMH, KEGG or MetaCyc, so a group may be only a fragment of its pathway.

1. beta-D-Galactosyl-1,4-beta-D-glucosylceramide galactohydrolase (rxn11567_c0), EC 3.2.1.23
   H2O + LacCer ⇌ Galactose + Glucocerebroside  (cytosol_0)
   Genes: fig|1736340.4.peg.944 or fig|1736340.4.peg.3178 or fig|1736340.4.peg.2186 or fig|1736340.4.peg.2011 or fig|1736340.4.peg.2436 or fig|1736340.4.peg.175 or fig|1736340.4.peg.328 or fig|1736340.4.peg.2334

2. beta-D-Galactosyl-1,4-beta-D-glucosylceramide galactohydrolase (rxn02409_c0), EC 3.2.1.23
   H2O + LacCer ⇌ beta D-Galactose + Glucocerebroside  (cytosol_0)
   Genes: fig|1736340.4.peg.2186 or fig|1736340.4.peg.2334 or fig|1736340.4.peg.328 or fig|1736340.4.peg.2011 or fig|1736340.4.peg.2436 or fig|1736340.4.peg.175 or fig|1736340.4.peg.944 or fig|1736340.4.peg.3178

3. Acylneuraminyl hydrolase (rxn02821_c0), EC 3.2.1.18
   Neu5Ac + Cerebroside ⇌ H2O + GM4  (cytosol_0)
   Genes: fig|1736340.4.peg.2138 or fig|1736340.4.peg.161 or fig|1736340.4.peg.1843 or fig|1736340.4.peg.199 or fig|1736340.4.peg.3354